# RNA polymerase - Chromohalobacter israelensis
KEGG pathway csa03020
Organism: Chromohalobacter israelensis (Prokaryotes > Bacteria > other Gammaproteobacteria > Chromohalobacter)
The steps and any description are KEGG's general ones. This genome's genes are matched to them by orthology.
Class: Genetic Information Processing > Transcription

[Genes]
* Csal_0414: DNA-directed RNA polymerase subunit beta [K03043; EC 2.7.7.6]
* Csal_0415: DNA-directed RNA polymerase subunit beta' [K03046; EC 2.7.7.6]
* Csal_0446: DNA-directed RNA polymerase subunit alpha [K03040; EC 2.7.7.6]
* Csal_3234: DNA-directed RNA polymerase subunit omega [K03060; EC 2.7.7.6]
